# Sphingolipid metabolism - Bacteroides zoogleoformans
KEGG pathway bzg00600
Organism: Bacteroides zoogleoformans (Prokaryotes > Bacteria > Bacteroidota > Bacteroides)
Genes are placed on KEGG's reference pathway by orthology. The organism may not use every step.
Class: Metabolism > Lipid metabolism

[Reactions]
Palmitoyl-CoA => 3-Dehydrosphinganine. Palmitoyl-CoA + L-Serine <=> 3-Dehydrosphinganine + CoA + CO2 (R01281, EC 2.3.1.50). Catalysed by serine palmitoyltransferase: C4H11_00760.
3-Dehydrosphinganine => Oxidized ceramide. 3-Dehydrosphinganine + Acyl-CoA <=> Oxidized ceramide + CoA (R13552, EC 2.3.1.-). Catalysed by bacterial ceramide synthase: C4H11_08080.
Oxidized ceramide <=> Dihydroceramide (R13564, EC 1.-.-.-). Catalysed by ceramide reductase: C4H11_09665.
Digalactosylceramide => Galactosylceramide. Digalactosylceramide + H2O <=> Galactosylceramide + D-Galactose (R04019, EC 3.2.1.22). Catalysed by alpha-galactosidase: C4H11_03750.
Glucosylceramide => N-Acylsphingosine. Glucosylceramide + H2O <=> D-Glucose + N-Acylsphingosine (R01498, EC 3.2.1.45). Catalysed by glucosylceramidase: C4H11_04150.
Lactosylceramide => Glucosylceramide. Lactosylceramide + H2O <=> Glucosylceramide + D-Galactose (R03355, EC 3.2.1.23). Catalysed by beta-galactosidase: C4H11_02260, C4H11_04230, C4H11_06415, C4H11_07810, C4H11_07875, C4H11_09385, C4H11_09405.
Gangliotriaosylceramide-II3 sulfate => Lactosylceramide sulfate. Gangliotriaosylceramide-II3 sulfate + H2O <=> Lactosylceramide sulfate + N-Acetyl-D-galactosamine (R12963, EC 3.2.1.52). Catalysed by hexosaminidase: C4H11_04175, C4H11_07805, C4H11_07880, C4H11_11850.
GM4 => Galactosylceramide. Galactosylceramide + N-Acetylneuraminate <=> GM4 + H2O (R04018, EC 3.2.1.18). Catalysed by sialidase-1: C4H11_09345, C4H11_13210.
Globoside => alpha-D-Galactosyl-(1->4)-beta-D-galactosyl-(1->4)-beta-D-glucosyl-(1<->1)-ceramide. alpha-D-Galactosyl-(1->4)-beta-D-galactosyl-(1->4)-beta-D-glucosyl-(1<->1)-ceramide + N-Acetyl-D-galactosamine <=> Globoside + H2O (R04184, EC 3.2.1.52). Catalysed by hexosaminidase: C4H11_04175, C4H11_07805, C4H11_07880, C4H11_11850.
alpha-D-Galactosyl-(1->4)-beta-D-galactosyl-(1->4)-beta-D-glucosyl-(1<->1)-ceramide => Lactosylceramide. alpha-D-Galactosyl-(1->4)-beta-D-galactosyl-(1->4)-beta-D-glucosyl-(1<->1)-ceramide + H2O <=> D-Galactose + Lactosylceramide (R03618, EC 3.2.1.22). Catalysed by alpha-galactosidase: C4H11_03750.
N-Acetyl-D-galactosaminyl-(N-acetylneuraminyl)-D-galactosyl-D-glucosylceramide => GM3. N-Acetyl-D-galactosaminyl-(N-acetylneuraminyl)-D-galactosyl-D-glucosylceramide + H2O <=> GM3 + N-Acetyl-D-galactosamine (R04586, EC 3.2.1.52). Catalysed by hexosaminidase: C4H11_04175, C4H11_07805, C4H11_07880, C4H11_11850.
GM3 => Lactosylceramide. Lactosylceramide + N-Acetylneuraminate <=> GM3 + H2O (R03491, EC 3.2.1.18). Catalysed by sialidase-1: C4H11_09345, C4H11_13210.
GA2 => Lactosylceramide. GA2 + H2O <=> Lactosylceramide + N-Acetyl-D-galactosamine (R03492, EC 3.2.1.52). Catalysed by hexosaminidase: C4H11_04175, C4H11_07805, C4H11_07880, C4H11_11850.
D-Glucosylsphingosine => Sphingosine. D-Glucosylsphingosine + H2O <=> D-Glucose + Sphingosine (R13178, EC 3.2.1.45). Catalysed by glucosylceramidase: C4H11_04150.
